Regulon: Brast05G101400 targets
Species: Brachypodium stacei
Database: PlantRegMap
Method: promoter scan with the factor's binding motif, no further support

Genes with the motif in their promoter (234):
Brast07G234900, Brast04G023500, Brast04G094800, Brast07G011200, Brast08G207000, Brast05G104900, Brast01G395200, Brast03G083400, Brast04G256300, Brast07G017800, Brast02G126200, Brast01G120600, Brast03G160800, Brast10G023700, Brast03G080300, Brast01G391300, Brast09G162900, Brast03G028000, Brast06G045100, Brast04G320000, Brast02G176300, Brast05G125900, Brast06G102700, Brast07G022900, Brast07G018600,
Brast04G225800, Brast05G086600, Brast05G057700, Brast06G119600, Brast04G343600, Brast02G213400, Brast05G106400, Brast03G235900, Brast04G165200, Brast06G105000, Brast06G187700, Brast02G254400, Brast03G016800, Brast09G017700, Brast03G296700, Brast06G184100, Brast10G101500, Brast05G237000, Brast03G067500, Brast01G103400, Brast03G054000, Brast03G096800, Brast10G143500, Brast01G271100, Brast05G150700,
Brast09G257400, Brast04G282800, Brast07G098200, Brast08G198100, Brast03G202100, Brast09G254400, Brast03G089000, Brast09G152200, Brast01G145300, Brast05G281200, Brast05G048100, Brast03G026800, Brast07G088800, Brast01G183100, Brast05G071600, Brast09G271100, Brast04G075700, Brast03G304500, Brast10G041000, Brast10G023200, Brast01G374300, Brast01G236600, Brast01G302600, Brast05G103100, Brast02G028300,
Brast04G002200, Brast07G042800, Brast01G342600, Brast02G218800, Brast10G013100, Brast05G280100, Brast01G330300, Brast03G016500, Brast10G116500, Brast08G220900, Brast05G131700, Brast01G303700, Brast03G258900, Brast04G210800, Brast09G119200, Brast01G132900, Brast01G374800, Brast08G237000, Brast05G170600, Brast07G116200, Brast03G063100, Brast06G199100, Brast01G089400, Brast06G218500, Brast02G231400,
Brast01G151700, Brast01G195300, Brast01G028600, Brast02G220000, Brast08G009000, Brast01G053300, Brast02G177300, Brast04G332700, Brast04G241800, Brast03G290800, Brast08G018500, Brast04G312100, Brast04G145200, Brast10G147800, Brast03G197200, Brast04G275100, Brast01G026000, Brast04G144100, Brast09G168400, Brast01G125500, Brast04G076800, Brast10G020400, Brast04G315000, Brast03G142200, Brast07G040600,
Brast07G128300, Brast04G214000, Brast01G290300, Brast06G205500, Brast08G113500, Brast02G293900, Brast07G077700, Brast01G045400, Brast07G047600, Brast09G195400, Brast01G255100, Brast03G196400, Brast01G025200, Brast01G203600, Brast04G071100, Brast04G022000, Brast09G239400, Brast04G089400, Brast02G060700, Brast09G190500, Brast01G076200, Brast09G159400, Brast03G117300, Brast03G253700, Brast05G283200,
Brast03G258800, Brast02G179000, Brast01G265700, Brast01G266600, Brast02G240000, Brast10G005500, Brast01G298000, Brast02G381800, Brast10G112700, Brast08G227600, Brast03G198700, Brast05G003700, Brast02G298200, Brast02G040200, Brast09G246600, Brast03G254900, Brast08G041200, Brast03G160000, Brast07G034400, Brast07G130500, Brast02G315000, Brast06G011700, Brast04G163800, Brast08G167900, Brast01G269900,
Brast01G277500, Brast02G259800, Brast01G385900, Brast06G117300, Brast03G072100, Brast08G186600, Brast05G201500, Brast02G128300, Brast04G028400, Brast04G276400, Brast04G064400, Brast01G347900, Brast07G173700, Brast04G145300, Brast10G026800, Brast07G017900, Brast03G209000, Brast02G098300, Brast03G197500, Brast06G125600, Brast09G215300, Brast01G384500, Brast03G196600, Brast03G161000, Brast07G034300,
Brast01G034200, Brast02G054000, Brast03G279200, Brast01G239100, Brast02G086000, Brast09G045100, Brast03G084500, Brast05G277100, Brast07G042000, Brast08G237100, Brast10G129800, Brast06G088600, Brast08G182600, Brast09G223400, Brast07G226800, Brast10G163500, Brast01G145200, Brast08G238900, Brast08G144200, Brast01G372900, Brast05G093000, Brast05G116800, Brast06G007200, Brast01G012600, Brast08G227000,
Brast01G095700, Brast02G371500, Brast01G069500, Brast02G044100, Brast04G145600, Brast05G261600, Brast02G284400, Brast02G012600, Brast05G251900
